Glycosylphosphatidylinositol-anchor biosynthesis in Geotrichum candidum

Class: Glycolipid biosynthesis. Proteins placed by automatic annotation (unreviewed entries).

Other members. Genes: BN980_GECA01s02595g (A0A0J9X3D2), BN980_GECA03s06830g (A0A0J9X5P2), BN980_GECA03s06181g (A0A0J9X6B6), BN980_GECA04s07424g (A0A0J9X7U7), BN980_GECA07s02474g (A0A0J9XA30), BN980_GECA06s04003g (A0A0J9XA45), BN980_GECA07s03090g (A0A0J9XAZ0), BN980_GECA07s01814g (A0A0J9XBQ5), BN980_GECA11s00263g (A0A0J9XDE3), BN980_GECA11s02463g (A0A0J9XE11), BN980_GECA13s00703g (A0A0J9XEZ7), BN980_GECA16s03123g (A0A0J9XHL3), BN980_GECA18s01825g (A0A0J9XI16), BN980_GECA20s00780g (A0A0J9XIQ7)
